MapMan bin: Vesicle trafficking > post-Golgi trafficking > vesicle tethering > RAB5-RAB7-dependent pathway > MON1-CCZ1 RAB7 nucleotide exchange factor complex
Species: Miscanthus sinensis
Database: MapMan bin assignment (PLAZA 5.0)
Identifier: 22.3.4.5.5
Parent bin: Vesicle trafficking > post-Golgi trafficking > vesicle tethering > RAB5-RAB7-dependent pathway
Child terms with annotated genes: Vesicle trafficking > post-Golgi trafficking > vesicle tethering > RAB5-RAB7-dependent pathway > MON1-CCZ1 RAB7 nucleotide exchange factor complex > component MON1/SAND (2); Vesicle trafficking > post-Golgi trafficking > vesicle tethering > RAB5-RAB7-dependent pathway > MON1-CCZ1 RAB7 nucleotide exchange factor complex > component CCZ1 (2)

Vesicle trafficking > post-Golgi trafficking > vesicle tethering > RAB5-RAB7-dependent pathway > MON1-CCZ1 RAB7 nucleotide exchange factor complex > component MON1/SAND (2):
- MisinT006000
- MisinT032800

Vesicle trafficking > post-Golgi trafficking > vesicle tethering > RAB5-RAB7-dependent pathway > MON1-CCZ1 RAB7 nucleotide exchange factor complex > component CCZ1 (2):
Misin07G308800, Misin13G106700
